Tropane, piperidine and pyridine alkaloid biosynthesis in Exiguobacterium sp. (strain ATCC BAA-1283 / AT1b)
Subsystem of Path2Models BMID000000141857, a genome-scale metabolic model of Exiguobacterium sp. (strain ATCC BAA-1283 / AT1b). It holds 5 reactions and 5 genes.
The model assigns no subsystems; reactions are grouped by the KEGG pathway of their KEGG reaction, so a group may be only a fragment of its pathway. Arrows are two-way because the pipeline did not curate directions.

- H(+) + L-lysinium(1+) <=> CO(2) + cadaverine in the intracellular. L-lysine carboxy-lyase (cadaverine-forming) (EC 4.1.1.18), encoded by EAT1b_2791.
- 2-oxoglutarate + L-phenylalanine <=> keto-phenylpyruvate + L-glutamate in the intracellular. L-Phenylalanine:2-oxoglutarate aminotransferase (EC 2.6.1.1, 2.6.1.24, 2.6.1.42, 2.6.1.5, 2.6.1.57, 2.6.1.58, 2.6.1.60, 2.6.1.7, 2.6.1.9), encoded by EAT1b_0084 or EAT1b_0093 or EAT1b_0751 or EAT1b_3021.
- pyruvate + L-phenylalanine <=> keto-phenylpyruvate + L-alanine zwitterion in the intracellular. L-phenylalanine:pyruvate aminotransferase (EC 2.6.1.58), encoded by EAT1b_0084 or EAT1b_0093 or EAT1b_0751 or EAT1b_3021.
- H2O + L-lysinium(1+) + NAD(+) <=> H(+) + NADH(2-) + NH4(+) + allysine zwitterion in the intracellular. L-Lysine:NAD+ 6-oxidoreductase (deaminating) (EC 1.4.1.18), no gene assigned.
- H(+) + H2O + L-1-piperideine-6-carboxylate <=> allysine zwitterion in the intracellular. (S)-2-Amino-6-oxohexanoate hydro-lyase (spontaneous) (EC 1.4.1.18), no gene assigned.

Genes: EAT1b_2791, EAT1b_0084, EAT1b_0093, EAT1b_0751, EAT1b_3021